One subsystem of AGORA2 Parvimonas micra ATCC 33270, a genome-scale metabolic model of Parvimonas micra ATCC 33270, version 2.01: 87 reactions and 105 genes.
Reactions are grouped by the subsystem they have in other AGORA2 strains.

reaction | equation | compartment | EC | gene rule | PMID
Demand for ATP, Cytosolic | ATP + H2O → ADP + H+ + phosphate | cytoplasm | - | - | -
DNA replication | → DNA replication | cytoplasm | - | (411465.1.peg.1002 and 411465.1.peg.1003 and 411465.1.peg.108 and 411465.1.peg.1102 and 411465.1.peg.111 and 411465.1.peg.1204 and 411465.1.peg.1213 and 411465.1.peg.1214 and 411465.1.peg.1233 and 411465.1.peg.1336 and 411465.1.peg.1372 and 411465.1.peg.1422 and 411465.1.peg.424 and 411465.1.peg.506 and 411465.1.peg.507 and 411465.1.peg.510 and 411465.1.peg.511 and 411465.1.peg.764 and 411465.1.peg.939) or (411465.1.peg.1002 and 411465.1.peg.1003 and 411465.1.peg.108 and 411465.1.peg.1102 and 411465.1.peg.111 and 411465.1.peg.1204 and 411465.1.peg.1213 and 411465.1.peg.1214 and 411465.1.peg.1233 and 411465.1.peg.1336 and 411465.1.peg.1372 and 411465.1.peg.424 and 411465.1.peg.506 and 411465.1.peg.507 and 411465.1.peg.510 and 411465.1.peg.511 and 411465.1.peg.651 and 411465.1.peg.764 and 411465.1.peg.939) or (411465.1.peg.1002 and 411465.1.peg.1003 and 411465.1.peg.108 and 411465.1.peg.1102 and 411465.1.peg.111 and 411465.1.peg.1204 and 411465.1.peg.1213 and 411465.1.peg.1214 and 411465.1.peg.1256 and 411465.1.peg.1336 and 411465.1.peg.1372 and 411465.1.peg.1422 and 411465.1.peg.424 and 411465.1.peg.506 and 411465.1.peg.507 and 411465.1.peg.510 and 411465.1.peg.511 and 411465.1.peg.764 and 411465.1.peg.939) or (411465.1.peg.1002 and 411465.1.peg.1003 and 411465.1.peg.108 and 411465.1.peg.1102 and 411465.1.peg.111 and 411465.1.peg.1204 and 411465.1.peg.1213 and 411465.1.peg.1214 and 411465.1.peg.1256 and 411465.1.peg.1336 and 411465.1.peg.1372 and 411465.1.peg.424 and 411465.1.peg.506 and 411465.1.peg.507 and 411465.1.peg.510 and 411465.1.peg.511 and 411465.1.peg.651 and 411465.1.peg.764 and 411465.1.peg.939) | -
Protein biosynthesis | → Protein biosynthesis | cytoplasm | - | 411465.1.peg.1038 and 411465.1.peg.106 and 411465.1.peg.1077 and 411465.1.peg.1106 and 411465.1.peg.1107 and 411465.1.peg.112 and 411465.1.peg.1189 and 411465.1.peg.1193 and 411465.1.peg.1205 and 411465.1.peg.1215 and 411465.1.peg.1234 and 411465.1.peg.1278 and 411465.1.peg.1340 and 411465.1.peg.1344 and 411465.1.peg.1346 and 411465.1.peg.1352 and 411465.1.peg.1353 and 411465.1.peg.1356 and 411465.1.peg.1421 and 411465.1.peg.1423 and 411465.1.peg.1458 and 411465.1.peg.1483 and 411465.1.peg.1485 and 411465.1.peg.1495 and 411465.1.peg.1498 and 411465.1.peg.1500 and 411465.1.peg.1501 and 411465.1.peg.1502 and 411465.1.peg.1507 and 411465.1.peg.1508 and 411465.1.peg.1509 and 411465.1.peg.1510 and 411465.1.peg.1511 and 411465.1.peg.1512 and 411465.1.peg.1513 and 411465.1.peg.1514 and 411465.1.peg.1515 and 411465.1.peg.1516 and 411465.1.peg.1517 and 411465.1.peg.1518 and 411465.1.peg.1519 and 411465.1.peg.1520 and 411465.1.peg.1521 and 411465.1.peg.1522 and 411465.1.peg.1523 and 411465.1.peg.1524 and 411465.1.peg.1525 and 411465.1.peg.1526 and 411465.1.peg.1527 and 411465.1.peg.1555 and 411465.1.peg.1577 and 411465.1.peg.303 and 411465.1.peg.305 and 411465.1.peg.331 and 411465.1.peg.332 and 411465.1.peg.358 and 411465.1.peg.402 and 411465.1.peg.420 and 411465.1.peg.428 and 411465.1.peg.455 and 411465.1.peg.456 and 411465.1.peg.505 and 411465.1.peg.52 and 411465.1.peg.53 and 411465.1.peg.607 and 411465.1.peg.619 and 411465.1.peg.72 and 411465.1.peg.73 and 411465.1.peg.755 and 411465.1.peg.791 and 411465.1.peg.824 and 411465.1.peg.825 and 411465.1.peg.826 and 411465.1.peg.84 and 411465.1.peg.941 | -
RNA transcription | → RNA transcription | cytoplasm | - | 411465.1.peg.1334 and 411465.1.peg.1343 and 411465.1.peg.1371 and 411465.1.peg.1392 and 411465.1.peg.1499 and 411465.1.peg.504 and 411465.1.peg.874 and 411465.1.peg.875 and 411465.1.peg.96 | -
Boundary reactions, cytoplasm, leaves the system: Sodium.
Boundary reactions, extracellular, both ways: meso-2,6-Diaminoheptanedioate; 4-Aminobutanoate; Acetate; Adenosylcobalamin; L-alanine; L-alanyl-L-aspartate; L-alanyl-L-glutamine; L-alanyl-L-glutamate; L-alanylglycine; L-alanyl-L-histidine; L-alanyl-L-leucine; L-alanyl-L-threonine; L-arginine; Arsenobetaine; L-aspartate; Biotin; calcium(2+); Cob(I)alamin; Cob(II)alamin; Cadmium; L-cysteinylglycine; Chloride; Carbon dioxide; Co2+; chromate; Cu2+; Gemcitabine; 2,2-Difluorodeoxyuridine; Fe2+; Fe3+; Folate; Formate; L-glutamate; Glycine; Glycyl-L-asparagine; Glycyl-L-aspartate; glycine betaine; Gly-Cys; Glycyl-L-glutamine; Glycyl-L-glutamate; Glycylleucine; Glycyl-L-methionine; Glycylphenylalanine; Glycylproline; Glycyl-L-tyrosine; proton; Water; Hg2+; L-histidine; Hypoxanthine; L-isoleucine; potassium; L-leucine; L-lysine; L-methionine; L-methionyl-L-alanine; magnesium; Mn2+; Sodium; Nicotinamide; Ammonium; O2; Lead; L-phenylalanine; hydrogenphosphate; (R)-Pantothenate; L-proline; Putrescine; Pyridoxine; Riboflavin; sulfate; Spermidine; Succinate; Thiamin; L-threonine; L-tryptophan; L-tyrosine; uracil; L-valine; Zinc.
Boundary reactions, cytoplasm, both ways: Produced biomass; Peptidoglycan polymer (n-1 subunits).

Genes: 411465.1.peg.1002, 411465.1.peg.1003, 411465.1.peg.108, 411465.1.peg.1102, 411465.1.peg.111, 411465.1.peg.1204, 411465.1.peg.1213, 411465.1.peg.1214, 411465.1.peg.1233, 411465.1.peg.1336, 411465.1.peg.1372, 411465.1.peg.1422, 411465.1.peg.424, 411465.1.peg.506, 411465.1.peg.507, 411465.1.peg.510, 411465.1.peg.511, 411465.1.peg.764, 411465.1.peg.939, 411465.1.peg.651, 411465.1.peg.1256, 411465.1.peg.1038, 411465.1.peg.106, 411465.1.peg.1077, 411465.1.peg.1106, 411465.1.peg.1107, 411465.1.peg.112, 411465.1.peg.1189, 411465.1.peg.1193, 411465.1.peg.1205, 411465.1.peg.1215, 411465.1.peg.1234, 411465.1.peg.1278, 411465.1.peg.1340, 411465.1.peg.1344, 411465.1.peg.1346, 411465.1.peg.1352, 411465.1.peg.1353, 411465.1.peg.1356, 411465.1.peg.1421, 411465.1.peg.1423, 411465.1.peg.1458, 411465.1.peg.1483, 411465.1.peg.1485, 411465.1.peg.1495, 411465.1.peg.1498, 411465.1.peg.1500, 411465.1.peg.1501, 411465.1.peg.1502, 411465.1.peg.1507, 411465.1.peg.1508, 411465.1.peg.1509, 411465.1.peg.1510, 411465.1.peg.1511, 411465.1.peg.1512, 411465.1.peg.1513, 411465.1.peg.1514, 411465.1.peg.1515, 411465.1.peg.1516, 411465.1.peg.1517, 411465.1.peg.1518, 411465.1.peg.1519, 411465.1.peg.1520, 411465.1.peg.1521, 411465.1.peg.1522, 411465.1.peg.1523, 411465.1.peg.1524, 411465.1.peg.1525, 411465.1.peg.1526, 411465.1.peg.1527, 411465.1.peg.1555, 411465.1.peg.1577, 411465.1.peg.303, 411465.1.peg.305, 411465.1.peg.331, 411465.1.peg.332, 411465.1.peg.358, 411465.1.peg.402, 411465.1.peg.420, 411465.1.peg.428, 411465.1.peg.455, 411465.1.peg.456, 411465.1.peg.505, 411465.1.peg.52, 411465.1.peg.53, 411465.1.peg.607, 411465.1.peg.619, 411465.1.peg.72, 411465.1.peg.73, 411465.1.peg.755, 411465.1.peg.791, 411465.1.peg.824, 411465.1.peg.825, 411465.1.peg.826, 411465.1.peg.84, 411465.1.peg.941, 411465.1.peg.1334, 411465.1.peg.1343, 411465.1.peg.1371, 411465.1.peg.1392, 411465.1.peg.1499, 411465.1.peg.504, 411465.1.peg.874, 411465.1.peg.875, 411465.1.peg.96

Subsystem: Exchange/demand reaction